Organism: Jeotgalibacillus proteolyticus. Proteins placed by automatic annotation (unreviewed entries).

Sub-pathway: L-histidine from 5-phospho-alpha-D-ribose 1-diphosphate
Step 1 of 9: ATP phosphoribosyltransferase (EC 2.4.2.17). Genes: hisG (C4B60_11480, A0A2S5GB53)
  1-(5-phospho-beta-D-ribosyl)-ATP + diphosphate = 5-phospho-alpha-D-ribose 1-diphosphate + ATP [RHEA:18473]
Step 3 of 9: phosphoribosyl-AMP cyclohydrolase (EC 3.5.4.19); phosphoribosyl-ATP diphosphatase (EC 3.6.1.31). Genes: hisI (C4B60_11450, A0A2S5GB00)
  1-(5-phospho-beta-D-ribosyl)-5'-AMP + H2O = 1-(5-phospho-beta-D-ribosyl)-5-[(5-phospho-beta-D-ribosylamino)methylideneamino]imidazole-4-carboxamide [RHEA:20049]
  1-(5-phospho-beta-D-ribosyl)-ATP + H2O = 1-(5-phospho-beta-D-ribosyl)-5'-AMP + diphosphate + H(+) [RHEA:22828]
Step 4 of 9: 1-(5-phosphoribosyl)-5-[(5-phosphoribosylamino)methylideneamino]imidazole-4-carboxamide isomerase (EC 5.3.1.16). Genes: hisA (C4B60_11460, A0A2S5GBA0)
  1-(5-phospho-beta-D-ribosyl)-5-[(5-phospho-beta-D-ribosylamino)methylideneamino]imidazole-4-carboxamide = 5-[(5-phospho-1-deoxy-D-ribulos-1-ylimino)methylamino]-1-(5-phospho-beta-D-ribosyl)imidazole-4-carboxamide [RHEA:15469]
Step 5 of 9: imidazole glycerol-phosphate synthase (EC 4.3.2.10). Genes: hisF (C4B60_11455, A0A2S5GBB8)
  5-[(5-phospho-1-deoxy-D-ribulos-1-ylimino)methylamino]-1-(5-phospho-beta-D-ribosyl)imidazole-4-carboxamide + L-glutamine = D-erythro-1-(imidazol-4-yl)glycerol 3-phosphate + 5-amino-1-(5-phospho-beta-D-ribosyl)imidazole-4-carboxamide + L-glutamate + H(+) [RHEA:24793]
Step 5 of 9: imidazole glycerol-phosphate synthase (EC 4.3.2.10); glutaminase (EC 3.5.1.2). Genes: hisH (C4B60_11465, A0A2S5GB95)
  5-[(5-phospho-1-deoxy-D-ribulos-1-ylimino)methylamino]-1-(5-phospho-beta-D-ribosyl)imidazole-4-carboxamide + L-glutamine = D-erythro-1-(imidazol-4-yl)glycerol 3-phosphate + 5-amino-1-(5-phospho-beta-D-ribosyl)imidazole-4-carboxamide + L-glutamate + H(+) [RHEA:24793]
  L-glutamine + H2O = L-glutamate + NH4(+) [RHEA:15889]
Step 6 of 9: imidazoleglycerol-phosphate dehydratase (EC 4.2.1.19). Genes: hisB (C4B60_11470, A0A2S5GB22)
  D-erythro-1-(imidazol-4-yl)glycerol 3-phosphate = 3-(imidazol-4-yl)-2-oxopropyl phosphate + H2O [RHEA:11040]
Step 7 of 9: histidinol-phosphate transaminase (EC 2.6.1.9). Genes: hisC (C4B60_04130, A0A2S5GEC4)
  L-histidinol phosphate + 2-oxoglutarate = 3-(imidazol-4-yl)-2-oxopropyl phosphate + L-glutamate [RHEA:23744]
Step 8 of 9: histidinol-phosphatase (EC 3.1.3.15). Genes: C4B60_17815 (A0A2S5G887), C4B60_06240 (A0A2S5GF26)
  L-histidinol phosphate + H2O = L-histidinol + phosphate [RHEA:14465]
Step 9 of 9: histidinol dehydrogenase (EC 1.1.1.23). Genes: hisD (C4B60_11475, A0A2S5GAY6)
  L-histidinol + 2 NAD(+) + H2O = L-histidine + 2 NADH + 3 H(+) [RHEA:20641]

Not placed at a step:
Other members. Genes: hisZ (C4B60_11485, A0A2S5GB23)

Pathway: L-histidine biosynthesis (amino-acid biosynthesis) in Jeotgalibacillus proteolyticus.
